Organism: Massilia violaceinigra. Proteins placed by automatic annotation (unreviewed entries).

Sub-pathway: L-glutamate from L-proline
Step 2 of 2: L-glutamate gamma-semialdehyde dehydrogenase (EC 1.2.1.88); proline dehydrogenase (EC 1.5.5.2). Genes: putA (CR152_01955, A0A2D2DEP3)
  L-glutamate 5-semialdehyde + NAD(+) + H2O = L-glutamate + NADH + 2 H(+) [RHEA:30235]
  L-proline + a quinone = (S)-1-pyrroline-5-carboxylate + a quinol + H(+) [RHEA:23784]

Pathway: L-proline degradation into L-glutamate (amino-acid degradation) in Massilia violaceinigra.
